A KEGG organism pathway
Organism: Peribacillus butanolivorans (Prokaryotes > Bacteria > Bacilli > Peribacillus)
Genes are placed on KEGG's reference pathway by orthology. The organism may not use every step.

Reaction sequence 1 (genes listed for only part of it):
1. Phenylacetic acid => Phenylacetyl-CoA. ATP + Phenylacetic acid + CoA <=> AMP + Diphosphate + Phenylacetyl-CoA (R02539, EC 6.2.1.30). Catalysed by phenylacetate-CoA ligase: paaF (DTO10_17400), DTO10_22345.
2. Phenylacetyl-CoA => 2-(1,2-Epoxy-1,2-dihydrophenyl)acetyl-CoA. Phenylacetyl-CoA + Oxygen + NADPH + H+ <=> 2-(1,2-Epoxy-1,2-dihydrophenyl)acetyl-CoA + H2O + NADP+ (R09838, EC 1.14.13.149). Catalysed by ring-1,2-phenylacetyl-CoA epoxidase subunit PaaA: DTO10_22110; ring-1,2-phenylacetyl-CoA epoxidase subunit PaaC: paaI (DTO10_17425); ring-1,2-phenylacetyl-CoA epoxidase subunit PaaD: paaJ (DTO10_17430).
3. 2-(1,2-Epoxy-1,2-dihydrophenyl)acetyl-CoA <=> 2-Oxepin-2(3H)-ylideneacetyl-CoA (R09837, EC 5.3.3.18). Catalysed by 2-(1,2-epoxy-1,2-dihydrophenyl)acetyl-CoA isomerase: DTO10_17445, DTO10_19430.
4. 2-Oxepin-2(3H)-ylideneacetyl-CoA => 3-Oxo-5,6-dehydrosuberyl-CoA semialdehyde. Reaction R09836. No gene is listed for this step.
5. 3-Oxo-5,6-dehydrosuberyl-CoA semialdehyde => 3-Oxo-5,6-dehydrosuberyl-CoA. Reaction R09820. No gene is listed for this step.
6. 3-Oxo-5,6-dehydrosuberyl-CoA => 5-Carboxy-2-pentenoyl-CoA. 3-Oxo-5,6-dehydrosuberyl-CoA + CoA <=> 5-Carboxy-2-pentenoyl-CoA + Acetyl-CoA (R09839, EC 2.3.1.223). Catalysed by 2-(1,2-epoxy-1,2-dihydrophenyl)acetyl-CoA isomerase: DTO10_17445, DTO10_19430.
7. 5-Carboxy-2-pentenoyl-CoA => (3S)-3-Hydroxyadipyl-CoA. 5-Carboxy-2-pentenoyl-CoA + H2O <=> (3S)-3-Hydroxyadipyl-CoA (R06942, EC 4.2.1.17). Catalysed by enoyl-CoA hydratase: DTO10_17440.
8. (3S)-3-Hydroxyadipyl-CoA => 3-Oxoadipyl-CoA. (3S)-3-Hydroxyadipyl-CoA + NAD+ <=> 3-Oxoadipyl-CoA + NADH + H+ (R06941, EC 1.1.1.157). Catalysed by 3-hydroxybutyryl-CoA dehydrogenase: DTO10_10915, DTO10_17455, DTO10_17605, DTO10_19400, DTO10_22130, DTO10_22135.
9. 3-Oxoadipyl-CoA => Succinyl-CoA. Reaction R00829. No gene is listed for this step.

Further reactions:
- trans-3-Hydroxycinnamate => trans-2,3-Dihydroxycinnamate. trans-3-Hydroxycinnamate + Oxygen + NADH + H+ <=> trans-2,3-Dihydroxycinnamate + H2O + NAD+ (R06787, EC 1.14.13.127). Catalysed by 3-(3-hydroxy-phenyl)propionate hydroxylase: DTO10_22330.
- 3-(3-Hydroxyphenyl)propanoic acid => 3-(2,3-Dihydroxyphenyl)propanoate. 3-(3-Hydroxyphenyl)propanoic acid + Oxygen + NADH + H+ <=> 3-(2,3-Dihydroxyphenyl)propanoate + H2O + NAD+ (R06786, EC 1.14.13.127). Catalysed by 3-(3-hydroxy-phenyl)propionate hydroxylase: DTO10_22330.
- Phenylacetyl-CoA => Phenylacetic acid. Phenylacetyl-CoA + H2O <=> Phenylacetic acid + CoA (R09840, EC 3.1.2.-). Catalysed by acyl-CoA thioesterase: DTO10_17385.
- Phenylpyruvate <=> L-Phenylalanine. L-Phenylalanine + 2-Oxoglutarate <=> Phenylpyruvate + L-Glutamate (R00694, EC 2.6.1.1, 2.6.1.9). Catalysed by aspartate aminotransferase: DTO10_02145; histidinol-phosphate aminotransferase: DTO10_02280, DTO10_17785.
- Phenylpyruvate => 2-Hydroxyphenylacetate. Phenylpyruvate + Oxygen <=> 2-Hydroxyphenylacetate + CO2 (R01372, EC 1.13.11.27). Catalysed by 4-hydroxyphenylpyruvate dioxygenase: hppD (DTO10_18000).
- D-Phenylalanine <=> Phenylpyruvate. D-Phenylalanine + 2-Oxoglutarate <=> Phenylpyruvate + D-Glutamate (R01582, EC 2.6.1.21). Catalysed by D-alanine transaminase: dat (DTO10_05505).
- L-Phenylalanine => Phenylpyruvate. L-Phenylalanine + H2O + Oxygen <=> Phenylpyruvate + Ammonia + Hydrogen peroxide (R00689, EC 1.4.3.2). Catalysed by L-amino-acid oxidase: DTO10_07895.
- Phenethylamine <=> Phenylacetaldehyde. Phenethylamine + Oxygen + H2O <=> Phenylacetaldehyde + Ammonia + Hydrogen peroxide (R02613, EC 1.4.3.21). Catalysed by primary-amine oxidase: tynA (DTO10_07460).

Other genes on the map:
- paaG (DTO10_17415): 1,2-phenylacetyl-CoA epoxidase subunit
- paaH (DTO10_17420): 1,2-phenylacetyl-CoA epoxidase subunit

Name of this pathway: Phenylalanine metabolism - Peribacillus butanolivorans
KEGG pathway pbut00360
Class: Metabolism > Amino acid metabolism
